Organism: Triticum aestivum
Source: MapMan bin assignment (PLAZA 5.0)

Genes assigned to this bin (5):
- TraesCS5A03G0814700
- LOC123104446 (probable 1-acylglycerol-3-phosphate O-acyltransferase)
- LOC123112741 (probable 1-acylglycerol-3-phosphate O-acyltransferase)
- LOC123125314 (probable 1-acylglycerol-3-phosphate O-acyltransferase)
- LOC123122218 (probable 1-acylglycerol-3-phosphate O-acyltransferase)

MapMan bin: Lipid metabolism > glycerolipid biosynthesis > cardiolipin > cardiolipin deacylase
Identifier: 5.2.8.2
Parent bin: Lipid metabolism > glycerolipid biosynthesis > cardiolipin
